L-isoleucine biosynthesis in Methylomicrobium album BG8

Class: Amino-acid biosynthesis. Proteins placed by automatic annotation (unreviewed entries).

Sub-pathway: L-isoleucine from 2-oxobutanoate
Step 1 of 4: acetolactate synthase (EC 2.2.1.6). Genes: Metal_1086 (H8GHB3), Metal_1087 (H8GHB4)
  2 pyruvate + H(+) = (2S)-2-acetolactate + CO2 [RHEA:25249]
Step 2 of 4: ketol-acid reductoisomerase (NADP(+)) (EC 1.1.1.86); ketol-acid reductoisomerase [NAD(P)(+)] (EC 1.1.1.383). Genes: ilvC (Metal_1085, H8GHB2)
  (2R)-2,3-dihydroxy-3-methylbutanoate + NADP(+) = (2S)-2-acetolactate + NADPH + H(+) [RHEA:22068]
  (2R,3R)-2,3-dihydroxy-3-methylpentanoate + NADP(+) = (S)-2-ethyl-2-hydroxy-3-oxobutanoate + NADPH + H(+) [RHEA:13493]
Step 3 of 4: dihydroxy-acid dehydratase (EC 4.2.1.9). Genes: ilvD (Metal_2036, H8GQG9)
  (2R)-2,3-dihydroxy-3-methylbutanoate = 3-methyl-2-oxobutanoate + H2O [RHEA:24809]
  (2R,3R)-2,3-dihydroxy-3-methylpentanoate = (S)-3-methyl-2-oxopentanoate + H2O [RHEA:27694]
Step 4 of 4: branched-chain-amino-acid transaminase (EC 2.6.1.42). Genes: ilvE (Metal_3842, H8GIH1)
  L-leucine + 2-oxoglutarate = 4-methyl-2-oxopentanoate + L-glutamate [RHEA:18321]
  L-valine + 2-oxoglutarate = 3-methyl-2-oxobutanoate + L-glutamate [RHEA:24813]
  L-isoleucine + 2-oxoglutarate = (S)-3-methyl-2-oxopentanoate + L-glutamate [RHEA:24801]
